A KEGG organism pathway
Organism: Pelodiscus sinensis (Chinese soft-shelled turtle) (Eukaryotes > Animals > Reptiles > Testudines)
Projected from a reference pathway through KEGG orthologs, so not all of it need apply to this organism.

## Interactions and regulation (reference wiring, genes placed by orthology)
- TRIM25/102461130 [TRIM25] activates RIGI by ubiquitination.
- RIGI activates MAVS.
- MAVS binds TRAF3, TRADD, TRAF2 and TRAF6.
- TRADD binds TRAF3, TANK and the complex of FADD + RIPK1.
- TRAF3 binds TANK.
- TRAF2 activates MAP3K7.
- MAP3K7 indirectly activates NFKB1/RELA and MAPK14 group (MAPK14, MAPK13, MAPK11, MAPK12).
- NFKB1/RELA induces expression of 102450184 [IFNA]/102451131 [IFNA]/102462379 [IFNA], 102450893 [IFNE], 102450014 [IFNK], 102453911 [IL8] group (102453911 [IL8], 102454150 [IL8], 102454632 [IL8], 102454894 [IL8]), 102449532 [TNF], IL12A/IL12B and 102444332 [CXCL10].
- TRAF6 activates MAP3K1.
- MAP3K1 indirectly activates NFKB1/RELA, MAPK9/MAPK8/MAPK10 and MAPK14 group.
- CYLD/102458553 [CYLD] inhibits RIGI.
- The complex of ATG5 + ATG12 binds RIGI and MAVS.
- STING1 binds MAVS.
- SIKE1 inhibits IKBKE.
- DDX3X binds TBK1.
- ADAR inhibits RNA.
- DHX58 inhibits RIGI.
- DHX58 activates IFIH1.
- IFIH1 activates MAVS.
- TKFC inhibits IFIH1.
- ZNFX1/142824830 [ZNFX1] activates MAVS.
- NLRX1 inhibits MAVS.
- The complex of TANK + AZI2 + TBKBP1 activates IKBKG.
- The complex of IKBKE + TBK1 + IKBKG activates IRF7 by phosphorylation.
- IRF7 induces expression of 102450184 [IFNA]/102451131 [IFNA]/102462379 [IFNA], 102450893 [IFNE] and 102450014 [IFNK].
- FADD activates the complex of 102446244 [CASP8]/102447455 [CASP8] + CASP10.
- The complex of 102446244 [CASP8]/102447455 [CASP8] + CASP10 indirectly activates the complex of CHUK + IKBKB + IKBKG.
- IKBKB phosphorylates NFKBIB/NFKBIA.
- NFKBIB/NFKBIA dissociates from NFKB1/RELA.

## Genes
- TKFC (102458392): triokinase/FMN cyclase isoform X2 [K00863; EC 2.7.1.28, 2.7.1.29, 4.6.1.15]
- FADD (102448271): FAS-associated death domain protein [K02373]
- NFKB1 (102457132): nuclear factor NF-kappa-B p105 subunit [K02580]
- NFKBIB (102444847): NF-kappa-B inhibitor beta [K02581]
- RIPK1 (102455858): receptor-interacting serine/threonine-protein kinase 1 isoform X3 [K02861; EC 2.7.11.1]
- 102449532: tumor necrosis factor superfamily, member 2 [K03156]
- TRADD (102445228): tumor necrosis factor receptor type 1-associated DEATH domain protein [K03171]
- TRAF2 (102449635): TNF receptor-associated factor 2 isoform X1 [K03173; EC 2.3.2.27]
- TRAF3 (102461304): TNF receptor-associated factor 3 [K03174]
- TRAF6 (102463398): TNF receptor-associated factor 6 [K03175; EC 2.3.2.27]
- 102446244: caspase-8 isoform X1 [K04398; EC 3.4.22.61]
- 102447455: caspase-8-like [K04398; EC 3.4.22.61]
- CASP10 (102463731): caspase-10-like isoform X1 [K04400; EC 3.4.22.63]
- MAP3K1 (102463619): mitogen-activated protein kinase kinase kinase 1 isoform X1 [K04416; EC 2.7.11.25]
- MAP3K7 (102450041): mitogen-activated protein kinase kinase kinase 7 isoform X1 [K04427; EC 2.7.11.25]
- MAPK9 (102453224): mitogen-activated protein kinase 9 isoform X1 [K04440; EC 2.7.11.24]
- MAPK8 (102459702): mitogen-activated protein kinase 8 isoform X1 [K04440; EC 2.7.11.24]
- MAPK10 (102460734): mitogen-activated protein kinase 10 isoform X1 [K04440; EC 2.7.11.24]
- MAPK14 (102448785): mitogen-activated protein kinase 14 isoform X1 [K04441; EC 2.7.11.24]
- MAPK13 (102455939): mitogen-activated protein kinase 13 isoform X1 [K04441; EC 2.7.11.24]
- MAPK11 (102462429): mitogen-activated protein kinase 11 [K04441; EC 2.7.11.24]
- MAPK12 (102462672): mitogen-activated protein kinase 12 isoform X1 [K04441; EC 2.7.11.24]
- CHUK (102454064): inhibitor of nuclear factor kappa-B kinase subunit alpha [K04467; EC 2.7.11.10]
- NFKBIA (102460666): NF-kappa-B inhibitor alpha [K04734]
- RELA (102457804): transcription factor p65 isoform X1 [K04735]
- IL12A (102457029): interleukin-12 subunit alpha [K05406]
- TBK1 (102457979): serine/threonine-protein kinase TBK1 [K05410; EC 2.7.11.10]
- 102450184: interferon beta-like [K05414]
- 102451131: interferon kappa-like [K05414]
- 102462379: interferon beta-like [K05414]
- IL12B (102449025): interleukin-12 subunit beta [K05425]
- 102450014: interferon kappa [K05441]
- 102450893: interferon epsilon [K05442]
- IKBKB (102454676): inhibitor of nuclear factor kappa-B kinase subunit beta [K07209; EC 2.7.11.10]
- IKBKG (102445093): NF-kappa-B essential modulator isoform X1 [K07210]
- IKBKE (102464043): inhibitor of nuclear factor kappa-B kinase subunit epsilon [K07211; EC 2.7.11.10]
- ATG12 (102447537): ubiquitin-like protein ATG12 [K08336]
- ATG5 (102456776): autophagy protein 5 isoform X1 [K08339]
- CYLD (102447826): LOW QUALITY PROTEIN: ubiquitin carboxyl-terminal hydrolase CYLD [K08601; EC 3.4.19.12]
- 102458553: ubiquitin carboxyl-terminal hydrolase CYLD-like isoform X1 [K08601; EC 3.4.19.12]
- IRF7 (102462917): interferon regulatory factor 7 [K09447]
- PIN1 (102446980): peptidyl-prolyl cis-trans isomerase NIMA-interacting 1 [K09578; EC 5.2.1.8]
- 102453911: interleukin-8-like [K10030]
- 102454150: interleukin-8 isoform X1 [K10030]
- 102454632: interleukin-8-like [K10030]
- 102454894: interleukin-8-like [K10030]
- TRIM25 (102460037): E3 ubiquitin/ISG15 ligase TRIM25 isoform X2 [K10652; EC 2.3.2.27]
- 102461130: E3 ubiquitin/ISG15 ligase TRIM25-like isoform X1 [K10652; EC 2.3.2.27]
- DDX3X (102461437): ATP-dependent RNA helicase DDX3X isoform X2 [K11594; EC 5.6.2.7]
- RIGI (102452744): probable ATP-dependent RNA helicase DDX58 isoform X1 [K12646; EC 5.6.2.6]
- IFIH1 (102443714): interferon-induced helicase C domain-containing protein 1 [K12647; EC 5.6.2.6]
- MAVS (102443724): mitochondrial antiviral-signaling protein [K12648]
- DHX58 (102446063): LOW QUALITY PROTEIN: probable ATP-dependent RNA helicase DHX58 [K12649; EC 5.6.2.6]
- TANK (102461454): TRAF family member-associated NF-kappa-B activator [K12650]
- AZI2 (102445194): 5-azacytidine-induced protein 2 [K12651]
- TBKBP1 (102443824): TANK-binding kinase 1-binding protein [K12652]
- NLRX1 (102458078): NLR family member X1 [K12653]
- STING1 (102454007): stimulator of interferon genes protein [K12654]
- SIKE1 (102448799): suppressor of IKK-epsilon [K12656]
- 102444332: C-X-C motif chemokine 10 [K12671]
- ADAR (102449470): double-stranded RNA-specific adenosine deaminase isoform X2 [K12968; EC 3.5.4.37]
- ZNFX1 (102445760): NFX1-type zinc finger-containing protein 1 [K27391]
- 142824830: NFX1-type zinc finger-containing protein 1 [K27391]

The pathway described above: RIG-I-like receptor signaling pathway - Pelodiscus sinensis (Chinese soft-shelled turtle)
KEGG pathway pss04622
Class: Organismal Systems > Immune system

Specific families of pattern recognition receptors are responsible for detecting viral pathogens and generating innate immune responses. Non-self RNA appearing in a cell as a result of intracellular viral replication is recognized by a family of cytosolic RNA helicases termed RIG-I-like receptors (RLRs). The RLR proteins include RIG-I, MDA5, and LGP2 and are expressed in both immune and nonimmune cells. Upon recognition of viral nucleic acids, RLRs recruit specific intracellular adaptor proteins to initiate signaling pathways that lead to the synthesis of type I interferon and other inflammatory cytokines, which are important for eliminating viruses.
